EMBL GEMs Gordonia hirsuta DSM 44140 NBRC 16056: Valine, leucine and isoleucine degradation
Organism: Gordonia hirsuta DSM 44140 NBRC 16056
4 reactions and 4 genes.
The model file names no subsystems; reactions are grouped by the subsystem or pathway that their identifiers have in BiGG, VMH, KEGG or MetaCyc, so a group may be only a fragment of its pathway.

1. 3-hydroxyacyl-CoA dehydratase (3-hydroxyisobutyryl-CoA) (mitochondria), EC 4.2.1.17
   H2O + 2-Methylprop-2-enoyl-CoA -> (S)-3-Hydroxyisobutyryl-CoA  (cytosol)

2. 2 Methylprop 2 enoyl CoA  2 Methylbut 2 enoyl CoA, EC 4.2.1.17
   H2O + Trans-2-Methylbut-2-enoyl-CoA <-> (S)-3-Hydroxy-2-methylbutyryl-CoA  (cytosol)
   Genes: WP_005939778.1 or WP_005940951.1

3. 3 hydroxyacyl CoA dehydrogenase  2 Methylacetoacetyl CoA, EC 1.1.1.35
   NAD+ + (S)-3-Hydroxy-2-methylbutyryl-CoA <-> H+ + NADH + 2-Methyl-3-acetoacetyl-CoA  (cytosol)

4. 2-Methylacetyl-CoA thiolase, EC 2.3.1.9
   CoA + 2-Methyl-3-acetoacetyl-CoA -> Acetyl-CoA + Propanoyl-CoA  (cytosol)
   Genes: WP_005942063.1 or WP_024332911.1

Genes: WP_005939778.1, WP_005940951.1, WP_005942063.1, WP_024332911.1